Organism: Tetranychus urticae. Proteins placed by automatic annotation (unreviewed entries).

Sub-pathway: malonyl-CoA from acetyl-CoA
Step 1 of 1: biotin carboxylase (EC 6.3.4.14); acetyl-CoA carboxylase (EC 6.4.1.2). Genes: M9QTR5, M9QV47, V9LL82
  N(6)-biotinyl-L-lysyl-[protein] + hydrogencarbonate + ATP = N(6)-carboxybiotinyl-L-lysyl-[protein] + ADP + phosphate + H(+) [RHEA:13501]
  hydrogencarbonate + acetyl-CoA + ATP = malonyl-CoA + ADP + phosphate + H(+) [RHEA:11308]

Not placed at a step:
Other members. Genes: 107367234 (A0ACM8RCX0)

Pathway: malonyl-CoA biosynthesis (lipid metabolism) in Tetranychus urticae.
